A KEGG organism pathway
Organism: Candidatus Riesia sp. GBBU (Prokaryotes > Bacteria > Enterobacteria > Riesia)
Derived from the reference map by orthology, which does not show that the pathway is active here.
Only part of this genome's gene assignments is listed here.

## Reaction sequence 1
1. D-Fructose 6-phosphate => D-Glucosamine 6-phosphate. L-Glutamine + D-Fructose 6-phosphate <=> L-Glutamate + D-Glucosamine 6-phosphate (R00768, EC 2.6.1.16). Catalysed by glutamine---fructose-6-phosphate transaminase (isomerizing): AOQ88_00290.
2. D-Glucosamine 6-phosphate <=> alpha-D-Glucosamine 1-phosphate. alpha-D-Glucosamine 1-phosphate <=> D-Glucosamine 6-phosphate (R02060, EC 5.4.2.10). Catalysed by phosphoglucosamine mutase: glmM (AOQ88_00925).
3. alpha-D-Glucosamine 1-phosphate => N-Acetyl-alpha-D-glucosamine 1-phosphate. Acetyl-CoA + alpha-D-Glucosamine 1-phosphate <=> CoA + N-Acetyl-alpha-D-glucosamine 1-phosphate (R05332, EC 2.3.1.157). Catalysed by bifunctional UDP-N-acetylglucosamine pyrophosphorylase / glucosamine-1-phosphate N-acetyltransferase: glmU (AOQ88_00295).
4. N-Acetyl-alpha-D-glucosamine 1-phosphate => UDP-N-acetyl-alpha-D-glucosamine. UTP + N-Acetyl-alpha-D-glucosamine 1-phosphate <=> Diphosphate + UDP-N-acetyl-alpha-D-glucosamine (R00416, EC 2.7.7.23). Catalysed by bifunctional UDP-N-acetylglucosamine pyrophosphorylase / glucosamine-1-phosphate N-acetyltransferase: glmU.

## Further reactions
* alpha-D-Glucose 6-phosphate <=> beta-D-Fructose 6-phosphate (R02740, EC 5.3.1.9). Catalysed by glucose-6-phosphate isomerase: pgi (AOQ88_01960), pgi (AOQ88_02490).
* alpha-D-Glucose 6-phosphate <=> D-Fructose 6-phosphate (R13199, EC 5.3.1.9). Catalysed by glucose-6-phosphate isomerase: pgi.
* D-Mannose => D-Mannose 6-phosphate. Protein N(pi)-phospho-L-histidine + D-Mannose <=> Protein histidine + D-Mannose 6-phosphate (R02630, EC 2.7.1.191). Catalysed by mannose PTS system EIIAB component: AOQ88_00275.

The pathway described above: Amino sugar and nucleotide sugar metabolism - Candidatus Riesia sp. GBBU
KEGG pathway rig00520
Class: Metabolism > Glycan biosynthesis and metabolism

## Modules complete in this genome
* UDP-GlcNAc biosynthesis, prokaryotes, Fru-6P => UDP-GlcNAc (M00909)
